nifedipine pharmacodynamics pathway
Sus scrofa, Rat Genome Database Pathway Ontology annotations

The pathway of nifedipine-target interaction and of the biochemical or physiological responses to drug. The drug is a calcium channel blocker, particularly the L-type channel.  Genetic variations can cause differences in the response of the organism to the drug.

Identifier: PW:0001249
Parent terms: is a nifedipine drug pathway
Evidence codes: ISO sequence orthology

Genes annotated directly: ISO from SMPDB (60):
- TPM1 (tropomyosin 1)
- ATP1B2 (ATPase Na+/K+ transporting subunit beta 2)
- TNNI3 (troponin I3, cardiac type)
- TNNI2 (troponin I2, fast skeletal type)
- CHRM2 (cholinergic receptor muscarinic 2)
- ATP1A1 (ATPase Na+/K+ transporting subunit alpha 1)
- KCNH2 (potassium voltage-gated channel subfamily H member 2)
- KCNJ5 (potassium inwardly rectifying channel subfamily J member 5)
- CACNA1G (calcium voltage-gated channel subunit alpha1 G)
- ATP1A2 (ATPase Na+/K+ transporting subunit alpha 2)
- KCNE1 (potassium voltage-gated channel subfamily E regulatory subunit 1)
- PLN (phospholamban)
- MYLK (myosin light chain kinase)
- PRKACA (protein kinase cAMP-activated catalytic subunit alpha)
- KCNQ1 (potassium voltage-gated channel subfamily Q member 1)
- KCNJ8 (potassium inwardly rectifying channel subfamily J member 8)
- ATP1A3 (ATPase Na+/K+ transporting subunit alpha 3)
- RYR2 (ryanodine receptor 2)
- PRKAR1A (protein kinase cAMP-dependent type I regulatory subunit alpha)
- ATP1B1 (ATPase Na+/K+ transporting subunit beta 1)
- AGTR1 (angiotensin II receptor type 1)
- TPM2 (tropomyosin 2)
- ADRB1 (adrenoceptor beta 1)
- KCNJ4 (potassium inwardly rectifying channel subfamily J member 4)
- ATP1B4 (ATPase Na+/K+ transporting family member beta 4)
- KCNK1 (potassium two pore domain channel subfamily K member 1)
- TNNT3 (troponin T3, fast skeletal type)
- SNTB2 (syntrophin beta 2)
- TNNT1 (troponin T1, slow skeletal type)
- KCNJ3 (potassium inwardly rectifying channel subfamily J member 3)
- KCND3 (potassium voltage-gated channel subfamily D member 3)
- SNTB1 (syntrophin beta 1)
- KCNA5 (potassium voltage-gated channel subfamily A member 5)
- ALG10 (ALG10 alpha-1,2-glucosyltransferase)
- ABCC8 (ATP binding cassette subfamily C member 8)
- SCN5A (sodium voltage-gated channel alpha subunit 5)
- KCNE2 (potassium voltage-gated channel subfamily E regulatory subunit 2)
- DLG1 (discs large MAGUK scaffold protein 1)
- TNNT2 (troponin T2, cardiac type)
- CACNA2D2 (calcium voltage-gated channel auxiliary subunit alpha2delta 2)
- CACNB1 (calcium voltage-gated channel auxiliary subunit beta 1)
- CALM1 (calmodulin 1)
- FXYD2 (FXYD domain containing ion transport regulator 2)
- KCNJ11 (potassium inwardly rectifying channel subfamily J member 11)
- ABCC9 (ATP binding cassette subfamily C member 9)
- ATP1B3 (ATPase Na+/K+ transporting subunit beta 3)
- HCN4 (hyperpolarization activated cyclic nucleotide gated potassium channel 4)
- TNNC2 (troponin C2, fast skeletal type)
- SLC8A1 (solute carrier family 8 member A1)
- TNNC1 (troponin C1, slow skeletal and cardiac type)
- KCNIP2 (potassium voltage-gated channel interacting protein 2)
- ATP1A4 (ATPase Na+/K+ transporting subunit alpha 4)
- CACNA1C (calcium voltage-gated channel subunit alpha1 C)
- ITPR1 (inositol 1,4,5-trisphosphate receptor type 1)
- TNNI1 (troponin I1, slow skeletal type)
- ATP2A2 (ATPase sarcoplasmic/endoplasmic reticulum Ca2+ transporting 2)
- SNTA1 (syntrophin alpha 1)
- CACNA1H (calcium voltage-gated channel subunit alpha1 H)
- KCNJ2 (potassium inwardly rectifying channel subfamily J member 2)
- PLCB1 (phospholipase C beta 1)
